# Mycolic acid biosynthesis - Paenibacillus larvae
KEGG pathway plv00074
Organism: Paenibacillus larvae (Prokaryotes > Bacteria > Bacilli > Paenibacillus)
Genes are placed on KEGG's reference pathway by orthology. The organism may not use every step.
Class: Metabolism > Lipid metabolism

Reactions
* Malonyl-CoA + Acyl-carrier protein => Malonyl-[acyl-carrier protein]. Malonyl-CoA + Acyl-carrier protein <=> CoA + Malonyl-[acyl-carrier protein] (R01626, EC 2.3.1.39). Catalysed by [acyl-carrier-protein] S-malonyltransferase: ERIC2_c09150, ERIC2_c18780, fabD (ERIC2_c22070).
* Apo-[acyl-carrier protein] => Acyl-carrier protein. CoA + Apo-[acyl-carrier protein] <=> Adenosine 3',5'-bisphosphate + Acyl-carrier protein (R01625, EC 2.7.8.7). Catalysed by holo-[acyl-carrier protein] synthase: acpS (ERIC2_c06470).

Other genes on the map
* ERIC2_c09180: acyl carrier protein [K02078]
* acpP (ERIC2_c22050): acyl carrier protein AcpP [K02078]
